# Butanoate metabolism - Sulfurimonas xiamenensis
KEGG pathway suln00650
Organism: Sulfurimonas xiamenensis (Prokaryotes > Bacteria > Campylobacterota > Sulfurimonas)
Derived from the reference map by orthology, which does not show that the pathway is active here.
Class: Metabolism > Carbohydrate metabolism

## Reactions
- Succinate <=> Fumarate. Quinone + Succinate <=> Hydroquinone + Fumarate (R02164, EC 1.3.5.1). Catalysed by succinate dehydrogenase flavoprotein subunit: sdhA (FJR47_05465), FJR47_00165; succinate dehydrogenase iron-sulfur subunit: sdhB (FJR47_05470); succinate dehydrogenase cytochrome b subunit: FJR47_05475.
- Pyruvate => (S)-2-Acetolactate. (S)-2-Acetolactate + CO2 <=> 2 Pyruvate (R00226, EC 2.2.1.6). Catalysed by acetolactate synthase I/II/III large subunit: FJR47_04755; acetolactate synthase I/III small subunit: ilvN (FJR47_04760).
- Pyruvate => Acetyl-CoA. 2 Reduced ferredoxin + Acetyl-CoA + CO2 + 2 H+ <=> 2 Oxidized ferredoxin + Pyruvate + CoA (R01196, EC 1.2.7.1, 1.2.7.11). Catalysed by pyruvate ferredoxin oxidoreductase alpha subunit: FJR47_08895; pyruvate ferredoxin oxidoreductase beta subunit: FJR47_08890; pyruvate ferredoxin oxidoreductase delta subunit: FJR47_08900; 2-oxoglutarate/2-oxoacid ferredoxin oxidoreductase subunit alpha: FJR47_04920; 2-oxoglutarate/2-oxoacid ferredoxin oxidoreductase subunit beta: FJR47_04925.
- Glutaconyl-1-CoA => Crotonoyl-CoA. Glutaconyl-1-CoA <=> Crotonoyl-CoA + CO2 (R03028, EC 1.3.8.6, 7.2.4.5). Catalysed by carboxybiotin decarboxylase: FJR47_05795.

## Compounds on the reference map, across all species
Pyruvate; Acetyl-CoA; L-Glutamate; 2-Oxoglutarate; Succinate; Succinyl-CoA; Fumarate; Methanol; Butanoyl-CoA; Acetoacetate; Acetone; Succinate semialdehyde; Butanoic acid; Acetoacetyl-CoA; 4-Aminobutanoate; (S)-3-Hydroxy-3-methylglutaryl-CoA; (R)-Malate; Diacetyl; (R)-Acetoin; Crotonoyl-CoA; 4-Hydroxybutanoic acid; (R)-3-Hydroxybutanoate; (S)-3-Hydroxybutanoyl-CoA; Maleic acid; Butanal; (S)-Acetoin; Propan-2-ol; Vinylacetyl-CoA; Glutaconyl-1-CoA; Butanoylphosphate; 2-Hydroxyglutarate; (R,R)-Butane-2,3-diol; (S,S)-Butane-2,3-diol; 2-Hydroxyglutaryl-CoA; (R)-3-Hydroxybutanoyl-CoA; (R)-3-((R)-3-Hydroxybutanoyloxy)butanoate; (S)-2-Acetolactate; 1-Butanol; Poly-beta-hydroxybutyrate; 3-Butynoate; 3-Butyn-1-al; 3-Butyn-1-ol; 4-Hydroxybutyryl-CoA; Methyl acetate; meso-2,3-Butanediol; Propane; Butane

## Related pathways
- Glycolysis / Gluconeogenesis; Citrate cycle (TCA cycle); Alanine, aspartate and glutamate metabolism; Arginine and proline metabolism; Pyruvate metabolism; Vitamin B6 metabolism
